RNH1
Organism: Homo sapiens

Predicted complexes listed under this subunit:
- ANG, RNASE1, RNASE3, RNH1 [hu.MAP2]
- ANG, RNASE1, RNASE3, RNH1, RNASE7 [hu.MAP2]
- ANG, RNASE2, RNASE3, RNH1, HOXA6, HOXA4 [hu.MAP3]
- ANG, RNASE2, RNH1, HOXA6, RNASE4, HOXA4 [hu.MAP3]
- RNASE2, RNH1, HOXB4, HOXA6, RNASE4, HOXA4 [hu.MAP3]
- RNASE2, RNASE3, RNH1, HOXA6, RNASE4, HOXA4 [hu.MAP3]